# Amino acid metabolism > degradation > branched-chain amino acid > leucine > methylcrotonoyl-CoA carboxylase heterodimer

Organism: Gossypium hirsutum
Source: MapMan bin assignment (PLAZA 5.0)

Amino acid metabolism > degradation > branched-chain amino acid > leucine > methylcrotonoyl-CoA carboxylase heterodimer > subunit alpha (2):
- Gohir.A08G064900
- Gohir.D08G073400

Amino acid metabolism > degradation > branched-chain amino acid > leucine > methylcrotonoyl-CoA carboxylase heterodimer > subunit beta (2):
Gohir.A12G023600, Gohir.D12G024200

Identifier: 4.2.7.5.1
Parent bin: Amino acid metabolism > degradation > branched-chain amino acid > leucine
Child terms with annotated genes: Amino acid metabolism > degradation > branched-chain amino acid > leucine > methylcrotonoyl-CoA carboxylase heterodimer > subunit alpha (2); Amino acid metabolism > degradation > branched-chain amino acid > leucine > methylcrotonoyl-CoA carboxylase heterodimer > subunit beta (2)
